Organism: Chlamydomonas reinhardtii
Source: MapMan bin assignment (MapMan 3, JGI v5.5)

Subgroup 1 (2):
- CHLRE_02g141586v5 (uncharacterized protein)
- CHLRE_06g256200v5 (uncharacterized protein)

MapMan bin: RNA > regulation of transcription > histone acetyltransferases;RNA
Parent bin: RNA > regulation of transcription
Child terms with annotated genes: RNA > regulation of transcription > histone acetyltransferases;RNA > regulation of transcription (2)
